Amino sugar and nucleotide sugar metabolism - Tsukamurella tyrosinosolvens
KEGG pathway tsm00520
Organism: Tsukamurella tyrosinosolvens (Prokaryotes > Bacteria > Actinomycetota > Tsukamurella)
The steps and any description are KEGG's general ones. This genome's genes are matched to them by orthology.
Class: Metabolism > Glycan biosynthesis and metabolism

[UDP-MurNAc biosynthesis, Fru-6P => UDP-MurNAc (module M00995, complete in this genome)]
(1) D-Fructose 6-phosphate => D-Glucosamine 6-phosphate. L-Glutamine + D-Fructose 6-phosphate <=> L-Glutamate + D-Glucosamine 6-phosphate (R00768, EC 2.6.1.16). Catalysed by glutamine---fructose-6-phosphate transaminase (isomerizing): ASU32_23340.
(2) D-Glucosamine 6-phosphate <=> alpha-D-Glucosamine 1-phosphate. alpha-D-Glucosamine 1-phosphate <=> D-Glucosamine 6-phosphate (R02060, EC 5.4.2.10). Catalysed by phosphoglucosamine mutase: ASU32_18675.
(3) alpha-D-Glucosamine 1-phosphate => N-Acetyl-alpha-D-glucosamine 1-phosphate. Acetyl-CoA + alpha-D-Glucosamine 1-phosphate <=> CoA + N-Acetyl-alpha-D-glucosamine 1-phosphate (R05332, EC 2.3.1.157). Catalysed by bifunctional UDP-N-acetylglucosamine pyrophosphorylase / glucosamine-1-phosphate N-acetyltransferase: ASU32_05500.
(4) N-Acetyl-alpha-D-glucosamine 1-phosphate => UDP-N-acetyl-alpha-D-glucosamine. UTP + N-Acetyl-alpha-D-glucosamine 1-phosphate <=> Diphosphate + UDP-N-acetyl-alpha-D-glucosamine (R00416, EC 2.7.7.23). Catalysed by bifunctional UDP-N-acetylglucosamine pyrophosphorylase / glucosamine-1-phosphate N-acetyltransferase: ASU32_05500.
(5) UDP-N-acetyl-alpha-D-glucosamine => UDP-N-acetyl-3-(1-carboxyvinyl)-D-glucosamine. Phosphoenolpyruvate + UDP-N-acetyl-alpha-D-glucosamine <=> UDP-N-acetyl-3-(1-carboxyvinyl)-D-glucosamine + Orthophosphate (R00660, EC 2.5.1.7). Catalysed by UDP-N-acetylglucosamine 1-carboxyvinyltransferase: ASU32_07100.
(6) UDP-N-acetyl-3-(1-carboxyvinyl)-D-glucosamine => UDP-N-acetylmuramate. UDP-N-acetylmuramate + NAD+ <=> UDP-N-acetyl-3-(1-carboxyvinyl)-D-glucosamine + NADH + H+ (R03191, EC 1.3.1.98). Catalysed by UDP-N-acetylmuramate dehydrogenase: ASU32_20820. Alternatively: UDP-N-acetylmuramate + NADP+ <=> UDP-N-acetyl-3-(1-carboxyvinyl)-D-glucosamine + NADPH + H+ (R03192, EC 1.3.1.98). Catalysed by UDP-N-acetylmuramate dehydrogenase: ASU32_20820.

[UDP-Glc biosynthesis, Glc => UDP-Glc (module M00549, complete in this genome)]
(1) alpha-D-Glucose => alpha-D-Glucose 6-phosphate. ATP + alpha-D-Glucose <=> ADP + alpha-D-Glucose 6-phosphate (R01786, EC 2.7.1.2). Catalysed by glucokinase: ASU32_06360; glucokinase: ASU32_14710. Alternatively: Polyphosphate + alpha-D-Glucose <=> Polyphosphate + alpha-D-Glucose 6-phosphate (R02189, EC 2.7.1.63). Catalysed by polyphosphate glucokinase: ASU32_10090.
(2) alpha-D-Glucose 6-phosphate <=> D-Glucose 1-phosphate. D-Glucose 1-phosphate <=> alpha-D-Glucose 6-phosphate (R00959, EC 5.4.2.2). Catalysed by phosphoglucomutase: ASU32_17110.
(3) D-Glucose 1-phosphate <=> UDP-glucose. UTP + D-Glucose 1-phosphate <=> Diphosphate + UDP-glucose (R00289, EC 2.7.7.9). Catalysed by UTP--glucose-1-phosphate uridylyltransferase: ASU32_05125.

[GDP-Man biosynthesis, Fru-6P => GDP-Man (module M01000, complete in this genome)]
(1) D-Fructose 6-phosphate <=> D-Mannose 6-phosphate. D-Mannose 6-phosphate <=> D-Fructose 6-phosphate (R00772, EC 5.3.1.8). Catalysed by mannose-6-phosphate isomerase: ASU32_06695.
(2) D-Mannose 6-phosphate <=> D-Mannose 1-phosphate (R01818, EC 5.4.2.8). Catalysed by phosphomannomutase: ASU32_06685, ASU32_18160.
(3) D-Mannose 1-phosphate <=> GDP-mannose. GTP + D-Mannose 1-phosphate <=> Diphosphate + GDP-mannose (R00885, EC 2.7.7.13). Catalysed by mannose-1-phosphate guanylyltransferase: ASU32_17760.

[UDP-Gal biosynthesis, Gal => UDP-Gal (module M00554, complete in this genome)]
(1) alpha-D-Galactose => alpha-D-Galactose 1-phosphate. ATP + alpha-D-Galactose <=> ADP + alpha-D-Galactose 1-phosphate (R01092, EC 2.7.1.6). Catalysed by galactokinase: ASU32_18085.
(2) alpha-D-Galactose 1-phosphate <=> UDP-alpha-D-galactose. UDP-glucose + alpha-D-Galactose 1-phosphate <=> D-Glucose 1-phosphate + UDP-alpha-D-galactose (R00955, EC 2.7.7.12). Catalysed by UDPglucose--hexose-1-phosphate uridylyltransferase: ASU32_18090.

[UDP-Galf biosynthesis, UDP-Glc => UDP-Galf (module M01004, complete in this genome)]
(1) UDP-glucose <=> UDP-alpha-D-galactose (R00291, EC 5.1.3.2). Catalysed by UDP-glucose 4-epimerase: ASU32_03395, ASU32_09890.
(2) UDP-alpha-D-galactose <=> UDP-alpha-D-galactofuranose (R00505, EC 5.4.99.9). Catalysed by UDP-galactopyranose mutase: ASU32_01470.

[Further reactions]
* UDP-glucose => UDP-glucuronate. UDP-glucose + H2O + 2 NAD+ <=> UDP-glucuronate + 2 NADH + 2 H+ (R00286, EC 1.1.1.22). Catalysed by UDPglucose 6-dehydrogenase: ASU32_17010.
* D-Glucosamine 6-phosphate => D-Fructose 6-phosphate. D-Glucosamine 6-phosphate + H2O <=> D-Fructose 6-phosphate + Ammonia (R00765, EC 3.5.99.6). Catalysed by glucosamine-6-phosphate deaminase: ASU32_03215.
* N-Acetyl-D-glucosamine 6-phosphate => D-Glucosamine 6-phosphate. N-Acetyl-D-glucosamine 6-phosphate + H2O <=> D-Glucosamine 6-phosphate + Acetate (R02059, EC 3.5.1.25). Catalysed by N-acetylglucosamine-6-phosphate deacetylase: ASU32_04185.
* N-Acetyl-D-glucosamine => N-Acetyl-D-glucosamine 6-phosphate. Protein N(pi)-phospho-L-histidine + N-Acetyl-D-glucosamine <=> Protein histidine + N-Acetyl-D-glucosamine 6-phosphate (R05199, EC 2.7.1.193). Catalysed by sugar PTS system EIIA component: ASU32_04200; N-acetylglucosamine PTS system EIICBA or EIICB component: ASU32_04190.
* Chitobiose => N-Acetyl-D-glucosamine. Chitobiose + H2O <=> 2 N-Acetyl-D-glucosamine (R00022, EC 3.2.1.52). Catalysed by beta-N-acetylhexosaminidase: ASU32_02295.
* N-Acetylmuramic acid 6-phosphate <=> N-Acetyl-D-glucosamine 6-phosphate. (R)-Lactate + N-Acetyl-D-glucosamine 6-phosphate <=> N-Acetylmuramic acid 6-phosphate + H2O (R08555, EC 4.2.1.126). Catalysed by N-acetylmuramic acid 6-phosphate etherase: ASU32_04220.
* N-Acetylmuramate => N-Acetylmuramic acid 6-phosphate. N-Acetylmuramate + Protein N(pi)-phospho-L-histidine <=> N-Acetylmuramic acid 6-phosphate + Protein histidine (R08559, EC 2.7.1.192). Catalysed by sugar PTS system EIIA component: ASU32_04200.
* alpha-D-Glucose 6-phosphate <=> beta-D-Fructose 6-phosphate (R02740, EC 5.3.1.9). Catalysed by glucose-6-phosphate isomerase: ASU32_04740.
* alpha-D-Glucose 6-phosphate <=> D-Fructose 6-phosphate (R13199, EC 5.3.1.9). Catalysed by glucose-6-phosphate isomerase: ASU32_04740.
* D-Glucose 1-phosphate <=> ADP-glucose. ATP + D-Glucose 1-phosphate <=> Diphosphate + ADP-glucose (R00948, EC 2.7.7.27). Catalysed by glucose-1-phosphate adenylyltransferase: ASU32_06640.
* D-Glucose 1-phosphate <=> CDP-glucose. CTP + D-Glucose 1-phosphate <=> Diphosphate + CDP-glucose (R00956, EC 2.7.7.33). Catalysed by glucose-1-phosphate cytidylyltransferase: ASU32_00760.
* D-Glucose 1-phosphate => dTDP-glucose. dTTP + D-Glucose 1-phosphate <=> Diphosphate + dTDP-glucose (R02328, EC 2.7.7.24). Catalysed by glucose-1-phosphate thymidylyltransferase: ASU32_21530.
* UDP-L-arabinose <=> UDP-L-arabinofuranose (R09009, EC 5.4.99.9). Catalysed by UDP-galactopyranose mutase: ASU32_01470.
* D-Fructose => D-Fructose 6-phosphate. ATP + D-Fructose <=> ADP + D-Fructose 6-phosphate (R00760, EC 2.7.1.4). Catalysed by fructokinase: ASU32_02785.
* D-Glucose => alpha-D-Glucose 6-phosphate. Protein N(pi)-phospho-L-histidine + D-Glucose <=> Protein histidine + alpha-D-Glucose 6-phosphate (R02738, EC 2.7.1.199). Catalysed by sugar PTS system EIIA component: ASU32_04200.

[Modules complete in this genome]
* UDP-Glc biosynthesis, Glc => UDP-Glc (M00549)
* UDP-Gal biosynthesis, Gal => UDP-Gal (M00554)
* UDP-GlcNAc biosynthesis, prokaryotes, Fru-6P => UDP-GlcNAc (M00909)
* UDP-MurNAc biosynthesis, Fru-6P => UDP-MurNAc (M00995)
* UDP-Galf biosynthesis, UDP-Glc => UDP-Galf (M01004)
* GDP-Man biosynthesis, Fru-6P => GDP-Man (M01000)
